A KEGG organism pathway
Organism: Aceticella autotrophica (Prokaryotes > Bacteria > Clostridia > Aceticella)
Projected from a reference pathway through KEGG orthologs, so not all of it need apply to this organism.
Only part of this genome's gene assignments is listed here.

## Reaction sequence 1
1. D-Glucose 1-phosphate => dTDP-glucose. dTTP + D-Glucose 1-phosphate <=> Diphosphate + dTDP-glucose (R02328, EC 2.7.7.24). Catalysed by glucose-1-phosphate thymidylyltransferase: rfbA (ACETAC_02415).
2. dTDP-glucose => dTDP-4-oxo-6-deoxy-D-glucose. dTDP-glucose <=> dTDP-4-oxo-6-deoxy-D-glucose + H2O (R06513, EC 4.2.1.46). Catalysed by dTDP-glucose 4,6-dehydratase: rfbB (ACETAC_02410).
3. dTDP-4-oxo-6-deoxy-D-glucose <=> dTDP-4-dehydro-beta-L-rhamnose (R06514, EC 5.1.3.13). Catalysed by dTDP-4-dehydrorhamnose 3,5-epimerase: rfbC (ACETAC_02425).
4. dTDP-4-dehydro-beta-L-rhamnose => dTDP-L-rhamnose. dTDP-L-rhamnose + NADP+ <=> dTDP-4-dehydro-beta-L-rhamnose + NADPH + H+ (R02777, EC 1.1.1.133). Catalysed by dTDP-4-dehydrorhamnose reductase: rfbD (ACETAC_02420).

The pathway described above: Polyketide sugar unit biosynthesis - Aceticella autotrophica
KEGG pathway aaut00523
Class: Metabolism > Metabolism of terpenoids and polyketides

## Modules complete in this genome
  dTDP-L-Rha biosynthesis, Glc-1P => dTDP-L-Rha (M00793)
